Oxidative Phosphorylation in Pacificimonas flava JLT2015
Subsystem of EMBL GEMs Pacificimonas flava JLT2015, a genome-scale metabolic model of Pacificimonas flava JLT2015. It holds 20 reactions and 24 genes.
The model file names no subsystems; reactions are grouped by the subsystem or pathway that their identifiers have in BiGG, VMH, KEGG or MetaCyc, so a group may be only a fragment of its pathway.

- 2 H+ [cytosol] + 0.5 O2 [cytosol] + Ubiquinol-8 [cytosol] => H2O [cytosol] + Ubiquinone-8 [cytosol] + 2 H+ [periplasm]. Cytochrome oxidase bd (ubiquinol-8: 2 protons) (periplasm), encoded by WP_008601173.1 and WP_038282190.1.
- Glycerol 3-phosphate + Ubiquinone-8 => Dihydroxyacetone phosphate + Ubiquinol-8 in the cytosol. Glycerol-3-phosphate dehydrogenase (ubiquinone-8), encoded by WP_008602420.1.
- Ubiquinone-8 [cytosol] + D-Glucose [extracellular space] + H2O [extracellular space] => Ubiquinol-8 [cytosol] + D-Gluconate [extracellular space] + H+ [extracellular space]. Glucose dehydrogenase (ubiquinone-8 as acceptor), encoded by WP_008600908.1.
- Ubiquinone-8 [cytosol] + D-Glucose [periplasm] + H2O [periplasm] => Ubiquinol-8 [cytosol] + D-Gluconate [periplasm] + H+ [periplasm]. Glucose dehydrogenase (ubiquinone-8 as acceptor) (periplasm), encoded by WP_008600908.1 or WP_008602080.1.
- D-Lactate + Ubiquinone-8 => Pyruvate + Ubiquinol-8 in the cytosol. D-lactate dehydrogenase, no gene assigned.
- H2O + Pyruvate + Ubiquinone-8 => Acetate + CO2 + Ubiquinol-8 in the cytosol. Pyruvate oxidase, encoded by WP_038281032.1.
- L-Lactate + Ubiquinone-8 => Pyruvate + Ubiquinol-8 in the cytosol. L-Lactate dehydrogenase (ubiquinone) (EC 1.1.2.3), encoded by WP_008599761.1.
- L-Lactate + Menaquinone 8 => Menaquinol 8 + Pyruvate in the cytosol. L-Lactate dehydrogenase (menaquinone) (EC 1.1.2.3), encoded by WP_008599761.1.
- H+ + Menaquinone 8 + NADH => Menaquinol 8 + NAD+ in the cytosol. NADH dehydrogenase (menaquinone-8 & 0 protons), encoded by WP_008600018.1 or WP_008600259.1.
- H+ + NADH + Ubiquinone-8 => NAD+ + Ubiquinol-8 in the cytosol. NADH dehydrogenase (ubiquinone-8 ), encoded by WP_008599597.1 or WP_008600018.1.
- 2-Demethylmenaquinone 8 + H+ + NADH => 2-Demethylmenaquinol 8 + NAD+ in the cytosol. NADH dehydrogenase (demethylmenaquinone-8 & 0 protons), encoded by WP_008600018.1.
- H+ + NADPH + Ubiquinone-8 => NADP+ + Ubiquinol-8 in the cytosol. NADPH Quinone Reductase (Ubiquinone-8), encoded by WP_008599557.1.
- H+ + Menaquinone 8 + NADPH => Menaquinol 8 + NADP+ in the cytosol. NADPH Quinone Reductase (Menaquinone-8), encoded by WP_008600259.1.
- NAD+ + NADPH => NADH + NADP+ in the cytosol. NAD transhydrogenase (EC 1.6.1.3), encoded by (WP_008600074.1 and WP_008600075.1) or (WP_008600074.1 and WP_008600077.1).
- H+ + NADPH + Ubiquinone => NADP+ + Ubiquinol in the cytosol. QRr, encoded by WP_008600058.1.
- NADH [cytosol] + NADP+ [cytosol] + 2 H+ [extracellular space] => 2 H+ [cytosol] + NAD+ [cytosol] + NADPH [cytosol]. NAD(P) transhydrogenase (EC 1.6.1.1), encoded by WP_008600074.1 and WP_008600077.1.
- NADH [cytosol] + NADP+ [cytosol] + 2 H+ [periplasm] => 2 H+ [cytosol] + NAD+ [cytosol] + NADPH [cytosol]. NAD(P) transhydrogenase (periplasm) (EC 1.6.1.1), encoded by (WP_008600074.1 and WP_008600075.1) or (WP_008600074.1 and WP_008600077.1).
- H+ + NADPH + Oxidized thioredoxin => NADP+ + Reduced thioredoxin in the cytosol. Thioredoxin reductase (NADPH) (EC 1.8.1.9), encoded by WP_008599678.1 or WP_008600160.1 or WP_008602503.1 or WP_008603701.1 or (WP_008602503.1 and WP_008603089.1).
- 2 H+ [cytosol] + 2 Ferricytochrome c [cytosol] + Ubiquinol [cytosol] => 2 H+ [extracellular space] + 2 Ferrocytochrome c C42H53FeN8O6S2 [cytosol] + Ubiquinone [cytosol]. CYO1a, no gene assigned.
- 0.5 O2 + 2 Ferrocytochrome c C42H53FeN8O6S2 => H2O + 2 Ferricytochrome c in the cytosol. CYO1b, encoded by WP_008600184.1 and WP_008600185.1 and WP_008600189.1 and WP_008600190.1.